One subsystem of AGORA2 Campylobacter ureolyticus CIT007, a genome-scale metabolic model of Campylobacter ureolyticus CIT007, version 2.01: 8 reactions and 11 genes.

reaction | equation | compartment | EC | gene rule | PMID
4-amino-5-hydroxymethyl-2-methylpyrimidine synthetase | 5-amino-1-(5-phospho-D-ribosyl)imidazole + Water -> 4-Amino-5-hydroxymethyl-2-methylpyrimidine + glycolaldehyde + 0.5 O2 + hydrogenphosphate | cytosol | - | Campylobacter_ureolyticus_CIT007__.RAST.CDS.547 | -
hydroxymethylpyrimidine kinase (ATP) | 4-Amino-5-hydroxymethyl-2-methylpyrimidine + ATP -> 4-Amino-2-methyl-5-phosphomethylpyrimidine + ADP + proton | cytosol | 2.7.1.49 | Campylobacter_ureolyticus_CIT007__.RAST.CDS.203 or Campylobacter_ureolyticus_CIT007__.RAST.CDS.1338 | -
phosphomethylpyrimidine kinase | 4-Amino-2-methyl-5-phosphomethylpyrimidine + ATP -> 2-Methyl-4-amino-5-hydroxymethylpyrimidine diphosphate + ADP | cytosol | 2.7.4.7 | Campylobacter_ureolyticus_CIT007__.RAST.CDS.203 or Campylobacter_ureolyticus_CIT007__.RAST.CDS.1338 | -
thiamine-phosphate diphosphorylase | 2-Methyl-4-amino-5-hydroxymethylpyrimidine diphosphate + 4-Methyl-5-(2-phosphoethyl)-thiazole + proton -> Diphosphate + Thiamin monophosphate | cytosol | 2.5.1.3 | Campylobacter_ureolyticus_CIT007__.RAST.CDS.857 | -
thiamine-phosphate kinase | ATP + Thiamin monophosphate -> ADP + Thiamine diphosphate | cytosol | 2.7.4.16 | Campylobacter_ureolyticus_CIT007__.RAST.CDS.1276 | -
4-amino-2-methyl-5-phosphomethylpyrimidine synthetase | 5-amino-1-(5-phospho-D-ribosyl)imidazole + Water + Nicotinamide adenine dinucleotide -> 4-Amino-2-methyl-5-phosphomethylpyrimidine + 2 Formate + 3 proton + Nicotinamide adenine dinucleotide - reduced | cytosol | - | - | -
hydroxyethylthiazole kinase | 4-Methyl-5-(2-hydroxyethyl)-thiazole + ATP -> 4-Methyl-5-(2-phosphoethyl)-thiazole + ADP + proton | cytosol | 2.7.1.50 | Campylobacter_ureolyticus_CIT007__.RAST.CDS.1580 | -
thiazole phosphate synthesis | ATP + L-cysteine + 1-deoxy-D-xylulose 5-phosphate + L-tyrosine -> 4-Hydroxy-benzyl alcohol + 4-Methyl-5-(2-phosphoethyl)-thiazole + L-alanine + AMP + Carbon dioxide + Water + proton + Diphosphate | cytosol | - | unknown gene and (Campylobacter_ureolyticus_CIT007__.RAST.CDS.524 or Campylobacter_ureolyticus_CIT007__.RAST.CDS.1452) and unknown gene and Campylobacter_ureolyticus_CIT007__.RAST.CDS.525 and (Campylobacter_ureolyticus_CIT007__.RAST.CDS.860 or Campylobacter_ureolyticus_CIT007__.RAST.CDS.955) and unknown gene | -

Subsystem: Thiamine metabolism